Lelliottia_amnigena_S18_bc18_testmultiplegenomes (TheMEMOLab/SalmonMicrobialGenomeAtlas_SMGA): Glycerophospholipid metabolism (part 2 of 2)
Organism: Lelliottia amnigena
161 reactions and 31 genes.

reaction | equation | compartment | EC | gene rule | PMID
PGPP180: phosphatidylglycerol phosphate phosphatase (n-C18:0) | H2O + Phosphatidylglycerophosphate (dioctadecanoyl, n-C18:0) => Phosphatidylglycerol (dioctadecanoyl, n-C18:0) + phosphate | cytosol | 3.1.3.27 | Lelliottia_amnigena_S18_bc18__testmultiplegenomes.RAST.CDS.332 or Lelliottia_amnigena_S18_bc18__testmultiplegenomes.RAST.CDS.333 | -
CLPNS180: stearoyl-cardiolipin synthase | 2 Phosphatidylglycerol (dioctadecanoyl, n-C18:0) <=> cardiolipin (tetraoctadecanoyl, n-C18:0) + Glycerol | cytosol | - | - | -
GLYCDx: Glycerol dehydrogenase | Glycerol + NAD+ => glycerone + H+ + NADH | cytosol | 1.1.1.6 | Lelliottia_amnigena_S18_bc18__testmultiplegenomes.RAST.CDS.2692 | -
GLYK: Glycerol Kinase | ATP + Glycerol => ADP + Glycerol 3-phosphate + H+ | cytosol | 2.7.1.30 | Lelliottia_amnigena_S18_bc18__testmultiplegenomes.RAST.CDS.2710 or Lelliottia_amnigena_S18_bc18__testmultiplegenomes.RAST.CDS.2711 | -
PGSAAI15: anteisopentadecanoyl-CDPdiacylglycerolsn-glycerol-3-phosphate 3-phosphatidyltransferase | CDP-1,2-dianteisopentadecanoylglycerol (12-methyl-tetradecanoyl, anteiso-C15) + Glycerol 3-phosphate => CMP + H+ + Phosphatidylglycerophosphate (12-methyl-tetradecanoyl, anteiso-C15) | cytosol | - | Lelliottia_amnigena_S18_bc18__testmultiplegenomes.RAST.CDS.798 | -
PGPPAI15: anteisopentadecanoyl-Phosphatidylglycerophosphate phosphohydrolase | H2O + Phosphatidylglycerophosphate (12-methyl-tetradecanoyl, anteiso-C15) => Phosphatidylglycerol (12-methyl-tetradecanoyl, anteiso-C15) + phosphate | cytosol | - | Lelliottia_amnigena_S18_bc18__testmultiplegenomes.RAST.CDS.333 or Lelliottia_amnigena_S18_bc18__testmultiplegenomes.RAST.CDS.332 | -
PGSAAI17: anteisoheptadecanoyl-CDPdiacylglycerolsn-glycerol-3-phosphate 3-phosphatidyltransferase | CDP-1,2-dianteisoheptadecanoylglycerol (14-methyl-hexadecanoyl, anteiso-C17) + Glycerol 3-phosphate => CMP + H+ + Phosphatidylglycerophosphate (14-methyl-hexadecanoyl, anteiso-C17) | cytosol | - | Lelliottia_amnigena_S18_bc18__testmultiplegenomes.RAST.CDS.798 | -
PGPPAI17: anteisoheptadecanoyl-Phosphatidylglycerophosphate phosphohydrolase | H2O + Phosphatidylglycerophosphate (14-methyl-hexadecanoyl, anteiso-C17) => Phosphatidylglycerol (14-methyl-hexadecanoyl, anteiso-C17) + phosphate | cytosol | - | Lelliottia_amnigena_S18_bc18__testmultiplegenomes.RAST.CDS.333 or Lelliottia_amnigena_S18_bc18__testmultiplegenomes.RAST.CDS.332 | -
PGSAI14: isotetradecanoyl-CDPdiacylglycerolsn-glycerol-3-phosphate 3-phosphatidyltransferase | CDP-1,2-diisotetradecanoylglycerol (12-methyl-tridecanoyl, iso-C14) + Glycerol 3-phosphate => CMP + H+ + Phosphatidylglycerophosphate (12-methyltridecanoyl, iso-C14) | cytosol | - | Lelliottia_amnigena_S18_bc18__testmultiplegenomes.RAST.CDS.798 | -
PGPPI14: isotetradecanoyl-Phosphatidylglycerophosphate phosphohydrolase | H2O + Phosphatidylglycerophosphate (12-methyltridecanoyl, iso-C14) => Phosphatidylglycerol (12-methyltridecanoyl, iso-C14) + phosphate | cytosol | - | Lelliottia_amnigena_S18_bc18__testmultiplegenomes.RAST.CDS.332 or Lelliottia_amnigena_S18_bc18__testmultiplegenomes.RAST.CDS.333 | -
PGSAI15: isopentadecanoyl-CDPdiacylglycerolsn-glycerol-3-phosphate 3-phosphatidyltransferase | CDP-1,2-diisopentadecanoylglycerol (13-methyl-tetradecanoyl, iso-C15) + Glycerol 3-phosphate => CMP + H+ + Phosphatidylglycerophosphate (13-methyltetradecanoyl, iso-C15) | cytosol | - | Lelliottia_amnigena_S18_bc18__testmultiplegenomes.RAST.CDS.798 | -
PGPPI15: isopentadecanoyl-Phosphatidylglycerophosphate phosphohydrolase | H2O + Phosphatidylglycerophosphate (13-methyltetradecanoyl, iso-C15) => Phosphatidylglycerol (13-methyltetradecanoyl, iso-C15) + phosphate | cytosol | - | Lelliottia_amnigena_S18_bc18__testmultiplegenomes.RAST.CDS.332 or Lelliottia_amnigena_S18_bc18__testmultiplegenomes.RAST.CDS.333 | -
PGSAI16: isohexadecanoyl-CDPdiacylglycerolsn-glycerol-3-phosphate 3-phosphatidyltransferase | CDP-1,2-diisohexadecanoylglycerol (14-methyl-pentadecanoyl, iso-C16) + Glycerol 3-phosphate => CMP + H+ + Phosphatidylglycerophosphate (14-methylpentadecanoyl, iso-C16) | cytosol | - | Lelliottia_amnigena_S18_bc18__testmultiplegenomes.RAST.CDS.798 | -
PGPPI16: isohexadecanoyl-Phosphatidylglycerophosphate phosphohydrolase | H2O + Phosphatidylglycerophosphate (14-methylpentadecanoyl, iso-C16) => Phosphatidylglycerol (14-methylpentadecanoyl, iso-C16) + phosphate | cytosol | - | Lelliottia_amnigena_S18_bc18__testmultiplegenomes.RAST.CDS.333 or Lelliottia_amnigena_S18_bc18__testmultiplegenomes.RAST.CDS.332 | -
PGSAI17: isoheptadecanoyl-CDPdiacylglycerolsn-glycerol-3-phosphate 3-phosphatidyltransferase | CDP-1,2-diisoheptadecanoylglycerol (15-methyl-hexadecanoyl, iso-C17) + Glycerol 3-phosphate => CMP + H+ + Phosphatidylglycerophosphate (15-methyl-hexadecanoyl, iso-C17) | cytosol | - | Lelliottia_amnigena_S18_bc18__testmultiplegenomes.RAST.CDS.798 | -
PGPPI17: isoheptadecanoyl-Phosphatidylglycerophosphate phosphohydrolase | H2O + Phosphatidylglycerophosphate (15-methyl-hexadecanoyl, iso-C17) => Phosphatidylglycerol (15-methyl-hexadecanoyl, iso-C17) + phosphate | cytosol | - | Lelliottia_amnigena_S18_bc18__testmultiplegenomes.RAST.CDS.333 or Lelliottia_amnigena_S18_bc18__testmultiplegenomes.RAST.CDS.332 | -
PSSA180: Phosphatidylserine syntase (n-C18:0) | CDP-1,2-dioctadecanoylglycerol + L-serine => CMP + H+ + phosphatidylserine (dioctadecanoyl, n-C18:0) | cytosol | 2.7.8.8 | Lelliottia_amnigena_S18_bc18__testmultiplegenomes.RAST.CDS.1525 | -
PSD180: Phosphatidylserine decarboxylase (n-C18:0) | H+ + phosphatidylserine (dioctadecanoyl, n-C18:0) => CO2 + phosphatidylethanolamine (dioctadecanoyl, n-C18:0) | cytosol | 4.1.1.65 | Lelliottia_amnigena_S18_bc18__testmultiplegenomes.RAST.CDS.3266 | -
DAGK181: diacylglycerol kinase (n-C18:1) | 1,2-Diacyl-sn-glycerol (dioctadec-11-enoyl, n-C18:1) + ATP => ADP + H+ + 1,2-dioctadec-11-enoyl-sn-glycerol 3-phosphate | cytosol | - | Lelliottia_amnigena_S18_bc18__testmultiplegenomes.RAST.CDS.3140 | -
GPDDA1: Glycerophosphodiester Phosphodiesterase (Glycerophosphocholine) | sn-Glycero-3-phosphocholine + H2O => Choline + Glycerol 3-phosphate + H+ | cytosol | 3.1.4.2, 3.1.4.46 | Lelliottia_amnigena_S18_bc18__testmultiplegenomes.RAST.CDS.2478 | -
GPDDA3: Glycerophosphodiester phosphodiesterase (Glycerophosphoserine) | Glycerophosphoserine + H2O => Glycerol 3-phosphate + H+ + L-serine | cytosol | 3.1.4.46 | Lelliottia_amnigena_S18_bc18__testmultiplegenomes.RAST.CDS.2478 | -
PSSAAI15: anteisopentadecanoyl-CDPdiacylglycerol-serine O-phosphatidyltransferase | CDP-1,2-dianteisopentadecanoylglycerol (12-methyl-tetradecanoyl, anteiso-C15) + L-serine => CMP + H+ + Phosphatidylserine (12-methyl-tetradecanoyl, anteiso-C15) | cytosol | - | Lelliottia_amnigena_S18_bc18__testmultiplegenomes.RAST.CDS.1525 | -
PSDAI15: anteisopentadecanoyl-phosphatidylserine decarboxylase | H+ + Phosphatidylserine (12-methyl-tetradecanoyl, anteiso-C15) => CO2 + Phosphatidylethanolamine (12-methyl-tetradecanoyl, anteiso-C15) | cytosol | - | Lelliottia_amnigena_S18_bc18__testmultiplegenomes.RAST.CDS.3266 | -
PSSAAI17: anteisoheptadecanoyl-CDPdiacylglycerol-serine O-phosphatidyltransferase | CDP-1,2-dianteisoheptadecanoylglycerol (14-methyl-hexadecanoyl, anteiso-C17) + L-serine => CMP + H+ + Phosphatidylserine (14-methyl-hexadecanoyl, anteiso-C17) | cytosol | - | Lelliottia_amnigena_S18_bc18__testmultiplegenomes.RAST.CDS.1525 | -
PSDAI17: anteisoheptadecanoyl-phosphatidylserine decarboxylase | H+ + Phosphatidylserine (14-methyl-hexadecanoyl, anteiso-C17) => CO2 + Phosphatidylethanolamine (14-methyl-hexadecanoyl, anteiso-C17) | cytosol | - | Lelliottia_amnigena_S18_bc18__testmultiplegenomes.RAST.CDS.3266 | -
PSSAI14: isotetradecanoyl-CDPdiacylglycerol-serine O-phosphatidyltransferase | CDP-1,2-diisotetradecanoylglycerol (12-methyl-tridecanoyl, iso-C14) + L-serine => CMP + H+ + Phosphatidylserine (12-methyl-tridecanoyl, iso-C14) | cytosol | - | Lelliottia_amnigena_S18_bc18__testmultiplegenomes.RAST.CDS.1525 | -
PSDI14: isotetradecanoyl-phosphatidylserine decarboxylase | H+ + Phosphatidylserine (12-methyl-tridecanoyl, iso-C14) => CO2 + Phosphatidylethanolamine (12-methyl-tridecanoyl, iso-C14) | cytosol | - | Lelliottia_amnigena_S18_bc18__testmultiplegenomes.RAST.CDS.3266 | -
PSSAI15: isopentadecanoyl-CDPdiacylglycerol-serine O-phosphatidyltransferase | CDP-1,2-diisopentadecanoylglycerol (13-methyl-tetradecanoyl, iso-C15) + L-serine => CMP + H+ + Phosphatidylserine (13-methyl-tetradecanoyl, iso-C15) | cytosol | - | Lelliottia_amnigena_S18_bc18__testmultiplegenomes.RAST.CDS.1525 | -
PSDI15: isopentadecanoyl-phosphatidylserine decarboxylase | H+ + Phosphatidylserine (13-methyl-tetradecanoyl, iso-C15) => CO2 + Phosphatidylethanolamine (13-methyl-tetradecanoyl, iso-C15) | cytosol | - | Lelliottia_amnigena_S18_bc18__testmultiplegenomes.RAST.CDS.3266 | -
PSSAI16: isohexadecanoyl-CDPdiacylglycerol-serine O-phosphatidyltransferase | CDP-1,2-diisohexadecanoylglycerol (14-methyl-pentadecanoyl, iso-C16) + L-serine => CMP + H+ + Phosphatidylserine (14-methyl-pentadecanoyl, iso-C16) | cytosol | - | Lelliottia_amnigena_S18_bc18__testmultiplegenomes.RAST.CDS.1525 | -
PSDI16: isohexadecanoyl-phosphatidylserine decarboxylase | H+ + Phosphatidylserine (14-methyl-pentadecanoyl, iso-C16) => CO2 + Phosphatidylethanolamine (14-methyl-pentadecanoyl, iso-C16) | cytosol | - | Lelliottia_amnigena_S18_bc18__testmultiplegenomes.RAST.CDS.3266 | -
PSSAI17: isoheptadecanoyl-CDPdiacylglycerol-serine O-phosphatidyltransferase | CDP-1,2-diisoheptadecanoylglycerol (15-methyl-hexadecanoyl, iso-C17) + L-serine => CMP + H+ + Phosphatidylserine (15-methyl-hexadecanoyl, iso-C17) | cytosol | - | Lelliottia_amnigena_S18_bc18__testmultiplegenomes.RAST.CDS.1525 | -
PSDI17: isoheptadecanoyl-phosphatidylserine decarboxylase | H+ + Phosphatidylserine (15-methyl-hexadecanoyl, iso-C17) => CO2 + Phosphatidylethanolamine (15-methyl-hexadecanoyl, iso-C17) | cytosol | - | Lelliottia_amnigena_S18_bc18__testmultiplegenomes.RAST.CDS.3266 | -
IAHDGK: anteisoheptadecanoyl-Diacylglycerol kinase | 1,2-Dianteisoheptadecanoyl-sn-glycerol + ATP => ADP + H+ + 1,2-dianteisoheptadecanoyl-sn-glycerol 3-phosphate (14-methyl-hexadecanoyl, anteiso-C17) | cytosol | - | Lelliottia_amnigena_S18_bc18__testmultiplegenomes.RAST.CDS.3140 | -
DASYNAI17: anteisoheptadecanoyl-phosphatidate cytidylyltransferase | CTP + H+ + 1,2-dianteisoheptadecanoyl-sn-glycerol 3-phosphate (14-methyl-hexadecanoyl, anteiso-C17) => CDP-1,2-dianteisoheptadecanoylglycerol (14-methyl-hexadecanoyl, anteiso-C17) + Diphosphate | cytosol | - | Lelliottia_amnigena_S18_bc18__testmultiplegenomes.RAST.CDS.3697 | -
IAPDGK: anteisopentadecanoyl-Diacylglycerol kinase | 1,2-Dianteisopentadecanoyl-sn-glycerol + ATP => ADP + H+ + 1,2-dianteisopentadecanoyl-sn-glycerol 3-phosphate (12-methyl-tetradecanoyl, anteiso-C15) | cytosol | - | Lelliottia_amnigena_S18_bc18__testmultiplegenomes.RAST.CDS.3140 | -
DASYNAI15: anteisopentadecanoyl-phosphatidate cytidylyltransferase | CTP + H+ + 1,2-dianteisopentadecanoyl-sn-glycerol 3-phosphate (12-methyl-tetradecanoyl, anteiso-C15) => CDP-1,2-dianteisopentadecanoylglycerol (12-methyl-tetradecanoyl, anteiso-C15) + Diphosphate | cytosol | - | Lelliottia_amnigena_S18_bc18__testmultiplegenomes.RAST.CDS.3697 | -
IHDGK: isoheptadecanoyl-Diacylglycerol kinase | 1,2-Diisoheptadecanoyl-sn-glycerol + ATP => ADP + H+ + 1,2-diisoheptadecanoyl-sn-glycerol 3-phosphate (15-methyl-hexadecanoyl, iso-C17) | cytosol | - | Lelliottia_amnigena_S18_bc18__testmultiplegenomes.RAST.CDS.3140 | -
DASYNI17: isoheptadecanoyl-phosphatidate cytidylyltransferase | CTP + H+ + 1,2-diisoheptadecanoyl-sn-glycerol 3-phosphate (15-methyl-hexadecanoyl, iso-C17) => CDP-1,2-diisoheptadecanoylglycerol (15-methyl-hexadecanoyl, iso-C17) + Diphosphate | cytosol | - | Lelliottia_amnigena_S18_bc18__testmultiplegenomes.RAST.CDS.3697 | -
IHXDGK: isohexadecanoyl-Diacylglycerol kinase | 1,2-Diisohexadecanoyl-sn-glycerol + ATP => ADP + H+ + 1,2-diisohexadecanoyl-sn-glycerol 3-phosphate (14-methyl-pentadecanoyl, iso-C16) | cytosol | - | Lelliottia_amnigena_S18_bc18__testmultiplegenomes.RAST.CDS.3140 | -
DASYNI16: isohexadecanoyl-phosphatidate cytidylyltransferase | CTP + H+ + 1,2-diisohexadecanoyl-sn-glycerol 3-phosphate (14-methyl-pentadecanoyl, iso-C16) => CDP-1,2-diisohexadecanoylglycerol (14-methyl-pentadecanoyl, iso-C16) + Diphosphate | cytosol | - | Lelliottia_amnigena_S18_bc18__testmultiplegenomes.RAST.CDS.3697 | -
IPDGK: isopentadecanoyl-Diacylglycerol kinase | 1,2-Diisopentadecanoyl-sn-glycerol + ATP => ADP + H+ + 1,2-diisopentadecanoyl-sn-glycerol 3-phosphate (13-methyl-tetradecanoyl, iso-C15) | cytosol | - | Lelliottia_amnigena_S18_bc18__testmultiplegenomes.RAST.CDS.3140 | -
DASYNI15: isopentadecanoyl-phosphatidate cytidylyltransferase | CTP + H+ + 1,2-diisopentadecanoyl-sn-glycerol 3-phosphate (13-methyl-tetradecanoyl, iso-C15) => CDP-1,2-diisopentadecanoylglycerol (13-methyl-tetradecanoyl, iso-C15) + Diphosphate | cytosol | - | Lelliottia_amnigena_S18_bc18__testmultiplegenomes.RAST.CDS.3697 | -
ITDGK: isotetradecanoyl-Diacylglycerol kinase | 1,2-Diisotetradecanoyl-sn-glycerol + ATP => ADP + H+ + 1,2-diisotetradecanoyl-sn-glycerol 3-phosphate (12-methyl-tridecanoyl, iso-C14) | cytosol | - | Lelliottia_amnigena_S18_bc18__testmultiplegenomes.RAST.CDS.3140 | -
DASYNI14: isotetradecanoyl-phosphatidate cytidylyltransferase | CTP + H+ + 1,2-diisotetradecanoyl-sn-glycerol 3-phosphate (12-methyl-tridecanoyl, iso-C14) => CDP-1,2-diisotetradecanoylglycerol (12-methyl-tridecanoyl, iso-C14) + Diphosphate | cytosol | - | Lelliottia_amnigena_S18_bc18__testmultiplegenomes.RAST.CDS.3697 | -
LPLIPAL1E120: Lysophospholipase L1 (2-acylglycerophosphoethanolamine, n-C12:0) | 1-Acyl-sn-glycero-3-phosphoethanolamine (n-C12:0) + H2O => laurate + sn-Glycero-3-phosphoethanolamine + H+ | cytosol | - | Lelliottia_amnigena_S18_bc18__testmultiplegenomes.RAST.CDS.2625 | -
GPDDA2: Glycerophosphodiester phosphodiesterase (Glycerophosphoethanolamine) | sn-Glycero-3-phosphoethanolamine + H2O => Ethanolamine + Glycerol 3-phosphate + H+ | cytosol | 3.1.4.2, 3.1.4.46 | Lelliottia_amnigena_S18_bc18__testmultiplegenomes.RAST.CDS.2478 | -
LPLIPAL1E140: Lysophospholipase L1 (2-acylglycerophosphoethanolamine, n-C14:0) | 1-Acyl-sn-glycero-3-phosphoethanolamine (n-C14:0) + H2O => sn-Glycero-3-phosphoethanolamine + H+ + tetradecanoate (n-C14:0) | cytosol | - | Lelliottia_amnigena_S18_bc18__testmultiplegenomes.RAST.CDS.2625 | -
LPLIPAL1E141: Lysophospholipase L1 (2-acylglycerophosphoethanolamine, n-C14:1) | 1-Acyl-sn-glycero-3-phosphoethanolamine (n-C14:1) + H2O => sn-Glycero-3-phosphoethanolamine + H+ + tetradecenoate (n-C14:1) | cytosol | - | Lelliottia_amnigena_S18_bc18__testmultiplegenomes.RAST.CDS.2625 | -
LPLIPAL1E160: Lysophospholipase L1 (2-acylglycerophosphoethanolamine, n-C16:0) | 1-Acyl-sn-glycero-3-phosphoethanolamine (n-C16:0) + H2O => sn-Glycero-3-phosphoethanolamine + H+ + Hexadecanoate (n-C16:0) | cytosol | - | Lelliottia_amnigena_S18_bc18__testmultiplegenomes.RAST.CDS.2625 | -
LPLIPAL1E161: Lysophospholipase L1 (2-acylglycerophosphoethanolamine, n-C16:1) | 1-Acyl-sn-glycero-3-phosphoethanolamine (n-C16:1) + H2O => sn-Glycero-3-phosphoethanolamine + H+ + Hexadecenoate (n-C16:1) | cytosol | - | Lelliottia_amnigena_S18_bc18__testmultiplegenomes.RAST.CDS.2625 | -
LPLIPAL1G120: Lysophospholipase L1 (2-acylglycerophosphoglycerol, n-C12:0) | 1-Acyl-sn-glycero-3-phosphoglycerol (n-C12:0) + H2O => laurate + Glycerophosphoglycerol + H+ | cytosol | - | Lelliottia_amnigena_S18_bc18__testmultiplegenomes.RAST.CDS.2625 | -
GPDDA4: Glycerophosphodiester phosphodiesterase (Glycerophosphoglycerol) | Glycerophosphoglycerol + H2O => Glycerol 3-phosphate + Glycerol + H+ | cytosol | 3.1.4.46 | Lelliottia_amnigena_S18_bc18__testmultiplegenomes.RAST.CDS.2478 | -
LPLIPAL1G140: Lysophospholipase L1 (2-acylglycerophosphoglycerol, n-C14:0) | 1-Acyl-sn-glycero-3-phosphoglycerol (n-C14:0) + H2O => Glycerophosphoglycerol + H+ + tetradecanoate (n-C14:0) | cytosol | - | Lelliottia_amnigena_S18_bc18__testmultiplegenomes.RAST.CDS.2625 | -
LPLIPAL1G141: Lysophospholipase L1 (2-acylglycerophosphoglycerol, n-C14:1) | 1-Acyl-sn-glycero-3-phosphoglycerol (n-C14:1) + H2O => Glycerophosphoglycerol + H+ + tetradecenoate (n-C14:1) | cytosol | - | Lelliottia_amnigena_S18_bc18__testmultiplegenomes.RAST.CDS.2625 | -
LPLIPAL1G160: Lysophospholipase L1 (2-acylglycerophosphoglycerol, n-C16:0) | 1-Acyl-sn-glycero-3-phosphoglycerol (n-C16:0) + H2O => Glycerophosphoglycerol + H+ + Hexadecanoate (n-C16:0) | cytosol | - | Lelliottia_amnigena_S18_bc18__testmultiplegenomes.RAST.CDS.2625 | -
LPLIPAL1G161: Lysophospholipase L1 (2-acylglycerophosphoglycerol, n-C16:1) | 1-Acyl-sn-glycero-3-phosphoglycerol (n-C16:1) + H2O => Glycerophosphoglycerol + H+ + Hexadecenoate (n-C16:1) | cytosol | - | Lelliottia_amnigena_S18_bc18__testmultiplegenomes.RAST.CDS.2625 | -
LPLIPAL1G180: Lysophospholipase L1 (2-acylglycerophosphoglycerol, n-C18:0) | 1-Acyl-sn-glycero-3-phosphoglycerol (n-C18:0) + H2O => Glycerophosphoglycerol + H+ + octadecanoate (n-C18:0) | cytosol | - | Lelliottia_amnigena_S18_bc18__testmultiplegenomes.RAST.CDS.2625 | -
LPLIPAL1G181: Lysophospholipase L1 (2-acylglycerophosphoglycerol, n-C18:1) | 1-Acyl-sn-glycero-3-phosphoglycerol (n-C18:1) + H2O => Glycerophosphoglycerol + H+ + octadecenoate (n-C18:1) | cytosol | - | Lelliottia_amnigena_S18_bc18__testmultiplegenomes.RAST.CDS.2625 | -
LPLIPAL2A120: Lysophospholipase L2 (2-acylglycerophosphotidate, n-C12:0) | 2-dodecanoyl-sn-glycerol 3-phosphate + H2O => laurate + Glycerol 3-phosphate + 2 H+ | cytosol | 3.1.1.5 | Lelliottia_amnigena_S18_bc18__testmultiplegenomes.RAST.CDS.2625 | -
LPLIPAL2A140: Lysophospholipase L2 (2-acylglycerophosphotidate, n-C14:0) | 2-tetradecanoyl-sn-glycerol 3-phosphate + H2O => Glycerol 3-phosphate + 2 H+ + tetradecanoate (n-C14:0) | cytosol | 3.1.1.5 | Lelliottia_amnigena_S18_bc18__testmultiplegenomes.RAST.CDS.2625 | -
LPLIPAL2A141: Lysophospholipase L2 (2-acylglycerophosphotidate, n-C14:1) | 2-tetradec-7-enoyl-sn-glycerol 3-phosphate + H2O => Glycerol 3-phosphate + 2 H+ + tetradecenoate (n-C14:1) | cytosol | 3.1.1.5 | Lelliottia_amnigena_S18_bc18__testmultiplegenomes.RAST.CDS.2625 | -
LPLIPAL2A160: Lysophospholipase L2 (2-acylglycerophosphotidate, n-C16:0) | 2-hexadecanoyl-sn-glycerol 3-phosphate + H2O => Glycerol 3-phosphate + 2 H+ + Hexadecanoate (n-C16:0) | cytosol | 3.1.1.5 | Lelliottia_amnigena_S18_bc18__testmultiplegenomes.RAST.CDS.2625 | -
LPLIPAL2A161: Lysophospholipase L2 (2-acylglycerophosphotidate, n-C16:1) | 2-hexadec-9-enoyl-sn-glycerol 3-phosphate + H2O => Glycerol 3-phosphate + 2 H+ + Hexadecenoate (n-C16:1) | cytosol | - | Lelliottia_amnigena_S18_bc18__testmultiplegenomes.RAST.CDS.2625 | -
LPLIPAL2A181: Lysophospholipase L2 (2-acylglycerophosphotidate, n-C18:1) | 2-octadec-11-enoyl-sn-glycerol 3-phosphate + H2O => Glycerol 3-phosphate + 2 H+ + octadecenoate (n-C18:1) | cytosol | - | Lelliottia_amnigena_S18_bc18__testmultiplegenomes.RAST.CDS.2625 | -
LPLIPAL2E120: Lysophospholipase L2 (2-acylglycerophosphoethanolamine, n-C12:0) | 2-Acyl-sn-glycero-3-phosphoethanolamine (n-C12:0) + H2O => laurate + sn-Glycero-3-phosphoethanolamine + H+ | cytosol | - | Lelliottia_amnigena_S18_bc18__testmultiplegenomes.RAST.CDS.2625 | -
LPLIPAL2E140: Lysophospholipase L2 (2-acylglycerophosphoethanolamine, n-C14:0) | 2-Acyl-sn-glycero-3-phosphoethanolamine (n-C14:0) + H2O => sn-Glycero-3-phosphoethanolamine + H+ + tetradecanoate (n-C14:0) | cytosol | - | Lelliottia_amnigena_S18_bc18__testmultiplegenomes.RAST.CDS.2625 | -
LPLIPAL2E141: Lysophospholipase L2 (2-acylglycerophosphoethanolamine, n-C14:1) | 2-Acyl-sn-glycero-3-phosphoethanolamine (n-C14:1) + H2O => sn-Glycero-3-phosphoethanolamine + H+ + tetradecenoate (n-C14:1) | cytosol | - | Lelliottia_amnigena_S18_bc18__testmultiplegenomes.RAST.CDS.2625 | -
LPLIPAL2E160: Lysophospholipase L2 (2-acylglycerophosphoethanolamine, n-C16:0) | 2-Acyl-sn-glycero-3-phosphoethanolamine (n-C16:0) + H2O => sn-Glycero-3-phosphoethanolamine + H+ + Hexadecanoate (n-C16:0) | cytosol | 3.1.1.5 | Lelliottia_amnigena_S18_bc18__testmultiplegenomes.RAST.CDS.2625 | -
LPLIPAL2E161: Lysophospholipase L2 (2-acylglycerophosphoethanolamine, n-C16:1) | 2-Acyl-sn-glycero-3-phosphoethanolamine (n-C16:1) + H2O => sn-Glycero-3-phosphoethanolamine + H+ + Hexadecenoate (n-C16:1) | cytosol | - | Lelliottia_amnigena_S18_bc18__testmultiplegenomes.RAST.CDS.2625 | -
LPLIPAL2E180: Lysophospholipase L2 (2-acylglycerophosphoethanolamine, n-C18:0) | 2-Acyl-sn-glycero-3-phosphoethanolamine (n-C18:0) + H2O => sn-Glycero-3-phosphoethanolamine + H+ + octadecanoate (n-C18:0) | cytosol | 3.1.1.5 | Lelliottia_amnigena_S18_bc18__testmultiplegenomes.RAST.CDS.2625 | -
LPLIPAL2E181: Lysophospholipase L2 (2-acylglycerophosphoethanolamine, n-C18:1) | 2-Acyl-sn-glycero-3-phosphoethanolamine (n-C18:1) + H2O => sn-Glycero-3-phosphoethanolamine + H+ + octadecenoate (n-C18:1) | cytosol | - | Lelliottia_amnigena_S18_bc18__testmultiplegenomes.RAST.CDS.2625 | -
LPLIPAL2G120: Lysophospholipase L2 (2-acylglycerophosphoglycerol, n-C12:0) | 2-Acyl-sn-glycero-3-phosphoglycerol (n-C12:0) + H2O => laurate + Glycerophosphoglycerol + H+ | cytosol | - | Lelliottia_amnigena_S18_bc18__testmultiplegenomes.RAST.CDS.2625 | -
LPLIPAL2G140: Lysophospholipase L2 (2-acylglycerophosphoglycerol, n-C14:0) | 2-Acyl-sn-glycero-3-phosphoglycerol (n-C14:0) + H2O => Glycerophosphoglycerol + H+ + tetradecanoate (n-C14:0) | cytosol | - | Lelliottia_amnigena_S18_bc18__testmultiplegenomes.RAST.CDS.2625 | -
LPLIPAL2G141: Lysophospholipase L2 (2-acylglycerophosphoglycerol, n-C14:1) | 2-Acyl-sn-glycero-3-phosphoglycerol (n-C14:1) + H2O => Glycerophosphoglycerol + H+ + tetradecenoate (n-C14:1) | cytosol | - | Lelliottia_amnigena_S18_bc18__testmultiplegenomes.RAST.CDS.2625 | -
LPLIPAL2G160: Lysophospholipase L2 (2-acylglycerophosphoglycerol, n-C16:0) | 2-Acyl-sn-glycero-3-phosphoglycerol (n-C16:0) + H2O => Glycerophosphoglycerol + H+ + Hexadecanoate (n-C16:0) | cytosol | - | Lelliottia_amnigena_S18_bc18__testmultiplegenomes.RAST.CDS.2625 | -
LPLIPAL2G161: Lysophospholipase L2 (2-acylglycerophosphoglycerol, n-C16:1) | 2-Acyl-sn-glycero-3-phosphoglycerol (n-C16:1) + H2O => Glycerophosphoglycerol + H+ + Hexadecenoate (n-C16:1) | cytosol | - | Lelliottia_amnigena_S18_bc18__testmultiplegenomes.RAST.CDS.2625 | -
LPLIPAL2G180: Lysophospholipase L2 (2-acylglycerophosphoglycerol, n-C18:0) | 2-Acyl-sn-glycero-3-phosphoglycerol (n-C18:0) + H2O => Glycerophosphoglycerol + H+ + octadecanoate (n-C18:0) | cytosol | - | Lelliottia_amnigena_S18_bc18__testmultiplegenomes.RAST.CDS.2625 | -
LPLIPAL2G181: Lysophospholipase L2 (2-acylglycerophosphoglycerol, n-C18:1) | 2-Acyl-sn-glycero-3-phosphoglycerol (n-C18:1) + H2O => Glycerophosphoglycerol + H+ + octadecenoate (n-C18:1) | cytosol | - | Lelliottia_amnigena_S18_bc18__testmultiplegenomes.RAST.CDS.2625 | -
MALACPS: Malonyl-ACP synthase | Acetoacetyl-ACP + CO2 + CoA => Acetyl-CoA + H+ + Malonyl-[acyl-carrier protein] | cytosol | - | Lelliottia_amnigena_S18_bc18__testmultiplegenomes.RAST.CDS.4619 or Lelliottia_amnigena_S18_bc18__testmultiplegenomes.RAST.CDS.4620 | -